MapMan bin: RNA processing > RNA modification > mRNA methylation > N6-methyladenosine demethylation > demethylase (ALKBH9)
Species: Populus trichocarpa
Database: MapMan bin assignment (PLAZA 5.0)
Identifier: 16.5.8.3.1
Parent bin: RNA processing > RNA modification > mRNA methylation > N6-methyladenosine demethylation

Genes assigned to this bin (2):
- LOC18099202 (RNA demethylase ALKBH9B)
- LOC7480182 (RNA demethylase ALKBH9B)
